CDP-diacylglycerol biosynthesis in Ditibartonella choladocola

Class: Phospholipid metabolism. Proteins placed by automatic annotation (unreviewed entries).

Sub-pathway: CDP-diacylglycerol from sn-glycerol 3-phosphate
Step 3 of 3: phosphatidate cytidylyltransferase (EC 2.7.7.41). Genes: BBC0122_009950 (A0A1U9MGM1)
  a 1,2-diacyl-sn-glycero-3-phosphate + CTP + H(+) = a CDP-1,2-diacyl-sn-glycerol + diphosphate [RHEA:16229]
